XMP biosynthesis via de novo pathway in Halomonas cerina

Class: Purine metabolism. Proteins placed by automatic annotation (unreviewed entries).

Sub-pathway: XMP from IMP
Step 1 of 1: IMP dehydrogenase (EC 1.1.1.205). Genes: guaB (FHR94_001959, A0A839V9Z0)
  IMP + NAD(+) + H2O = XMP + NADH + H(+) [RHEA:11708]
